Pathway: Exopolysaccharide biosynthesis - Acetilactobacillus jinshanensis
KEGG pathway lji00543
Organism: Acetilactobacillus jinshanensis (Prokaryotes > Bacteria > Bacilli > Acetilactobacillus)
Derived from the reference map by orthology, which does not show that the pathway is active here.
Class: Metabolism > Glycan biosynthesis and metabolism

## Genes
ELX58_06860: undecaprenyl/decaprenyl-phosphate alpha-N-acetylglucosaminyl 1-phosphate transferase [K02851; EC 2.7.8.33, 2.7.8.35]
